Organism: Arabidopsis thaliana
Source: MapMan bin assignment (MapMan store resource 532)

Genes assigned to this bin (1):
- DAC (uncharacterized protein)

MapMan bin: Photosynthesis > photophosphorylation > cytochrome b6/f complex > assembly > assembly factor (DAC)
Identifier: 1.1.2.9.6
Parent bin: Photosynthesis > photophosphorylation > cytochrome b6/f complex > assembly
